cinnamoyl-CoA biosynthesis

Organism: Linum usitatissimum
Source: FlaxCyc enzyme list, placed on PMN pathways by enzyme name (computationally predicted pathway/genome database)

Identifier: PWY-6457
Synonyms: (E)-cinnamoyl-CoA biosynthesis; trans-cinnamoyl-coenzyme A biosynthesis; cinnamoyl-CoA biosynthesis
Pathway class: Aromatic Compound Biosynthesis; Cinnamate Biosynthesis
Linked pathways: salicylate -> volatile benzenoid biosynthesis I (ester formation); benzoyl-CoA -> volatile benzenoid biosynthesis I (ester formation)
Evidence in the reference record: experimental
References: PMID 12502351, 12082112, 12511484, 19896942

Summary (from the reference record of this pathway):
General Background (E)-cinnamoyl-CoA and the closely related compound, 4-coumaroyl-CoA are important precursors to a number of compound classes, including phenylpropanoids, flavonoids, and volatile benzenoids in plants and polyketides in plants and bacteria [PMID 12502351, 19258320]. Members of these classes can play many roles, for instance as defense, signaling, pigment, and aroma compounds. About This Pathway Both (E)-cinnamoyl-CoA and 4-coumaroyl-CoA are derived from trans-cinnamate produced from L-phenylalanine by the activity of a phenylalanine ammonia lysase (PAL). Their only structural difference is the presence of a hydroxyl group in the 4-position on the benzene ring. If the hydroxyl group is added directly to trans-cinnamate, then 4-coumaroyl-CoA can be made without a (E)-cinnamoyl-CoA intermediate (see phenylpropanoid biosynthesis, initial reactions and phenylpropanoid biosynthesis). However, as shown in this pathway, trans-cinnamate can be also be a direct substrate for a CoA ligase. In some cases, the (E)-cinnamoyl-CoA generated by this enzyme may be used directly in secondary metabolic pathways (e.g. benzoate biosynthesis I (CoA-dependent, β-oxidative), pinobanksin biosynthesis), however, it may also be used to produce 4-coumaroyl-CoA through a late hydroxylation (e.g. curcuminoid biosynthesis). Although PAL has been well-characterized in plants since its initial discovery in 1961 [PMID 14458851], it wasn't until much later than an enzyme believed to be responsible for catalyzing the second step in this pathway was first identified in bacteria [PMID 12502351]. In plants, the first step in this pathway is often rate limiting, for example, in the production of flavonoids. Therefore, expression levels and activity levels of PAL are often highly regulated and changes are induced by different stresses (rev. in [PMID 17612622], ex. in [PMID 16456646]).

Steps:
1. L-phenylalanine => trans-cinnamate + ammonium (EC 4.3.1.25, 4.3.1.24; PHENYLALANINE-AMMONIA-LYASE-RXN)
   enzyme: phenylalanine ammonia-lyase, encoded by LUS10040416.G, LUS10001405.G, LUS10013805.G, LUS10023531.G, LUS10026518.G
2. trans-cinnamate + coenzyme A + ATP => (E)-cinnamoyl-CoA + AMP + diphosphate (EC 6.2.1; RXN-2001)
   enzyme: cinnamate:CoA ligase, encoded by LUS10031367.G, LUS10020787.G, LUS10007369.G, LUS10010956.G

Genes (9): LUS10040416.G, LUS10001405.G, LUS10013805.G, LUS10023531.G, LUS10026518.G, LUS10031367.G, LUS10020787.G, LUS10007369.G, LUS10010956.G
